Organism: Gordonibacter pamelaeae 7-10-1-b. Proteins placed by automatic annotation (unreviewed entries).

Sub-pathway: L-threonine from L-aspartate
Step 1 of 5: aspartate kinase (EC 2.7.2.4). Genes: GPA_09120 (D6E7I6)
  L-aspartate + ATP = 4-phospho-L-aspartate + ADP [RHEA:23776]
Step 2 of 5: aspartate-semialdehyde dehydrogenase (EC 1.2.1.11). Genes: asd (GPA_09110, D6E7I5)
  L-aspartate 4-semialdehyde + phosphate + NADP(+) = 4-phospho-L-aspartate + NADPH + H(+) [RHEA:24284]

Pathway: L-threonine biosynthesis (amino-acid biosynthesis) in Gordonibacter pamelaeae 7-10-1-b.
